L-tryptophan degradation via kynurenine pathway in Caballeronia glathei

Class: Amino-acid degradation. Proteins placed by automatic annotation (unreviewed entries).

Sub-pathway: L-kynurenine from L-tryptophan
Step 1 of 2: tryptophan 2,3-dioxygenase (EC 1.13.11.11). Genes: kynA (BG61_00320, A0A069PW81)
  L-tryptophan + O2 = N-formyl-L-kynurenine [RHEA:24536]
Step 2 of 2: arylformamidase (EC 3.5.1.9). Genes: kynB (BG61_00310, A0A069PVY8)
  N-formyl-L-kynurenine + H2O = L-kynurenine + formate + H(+) [RHEA:13009]
